Prkcb
Organism: Mus musculus (translated from human by orthology)
Modification: phosphorylation
Protein name: Protein kinase C beta type

Substrates and sites (the sources may list a subunit or partner of the modifying enzyme):
- Abcb1a: Ser657 [HPRD, PhosphoSite, phosphoELM]; Ser663 [HPRD, PhosphoSite, phosphoELM]; Ser667 [HPRD, PhosphoSite, phosphoELM]
- Add2: Ser712 [HPRD, PhosphoSite, phosphoELM]
- Add3: Ser693 [HPRD, KEA, PhosphoSite, phosphoELM; PMID 17570479]
- Adra2a: Ser247 [HPRD, PhosphoSite, phosphoELM]
- Aicda: Ser3 [PhosphoSite]; Thr140 [PhosphoSite]
- Akt1: Thr308 [HPRD, PhosphoSite, phosphoELM]; Ser473 [HPRD, PhosphoSite, phosphoELM]
- Anxa1: Ser27 [HPRD, KEA, PhosphoSite, SIGNOR, phosphoELM; PMID 17570479, 24103589]
- Anxa2: Ser2 [HPRD, KEA, SIGNOR; PMID 20068231, 8898866]; Ser22 [HPRD, KEA; PMID 20068231, 8898866]; Ser26 [PhosphoSite]
- Aqp1: Thr157 [PhosphoSite, phosphoELM]; Thr239 [PhosphoSite, phosphoELM]
- Asgr2: Ser13 [HPRD, PhosphoSite, phosphoELM]
- Atf2: Ser121 [PhosphoSite]; Ser322 [KEA, PhosphoSite, phosphoELM; PMID 1661585, 17570479, 92095966]; Ser349 [KEA, phosphoELM; PMID 1661585, 17570479]; Ser368 [KEA, PhosphoSite, phosphoELM; PMID 1661585, 92095966]
- Bdkrb2: Ser374 [HPRD, PhosphoSite, phosphoELM]
- Btk: Ser180 [HPRD, KEA, PhosphoSite, SIGNOR; PMID 11598012]
- C5ar1: Thr335 [SIGNOR; PMID 17145764]
- Canx: Ser582 [HPRD, PhosphoSite, phosphoELM]
- Card11: Ser564 [PhosphoSite, Reactome]; Ser649 [PhosphoSite, Reactome]; Ser657 [PhosphoSite, Reactome]
- Casr: Thr888 [HPRD, KEA, SIGNOR; PMID 12356761, 9694886, 12409307]; Thr898 [HPRD, PhosphoSite, phosphoELM]
- Cd3g: Ser148 [KEA, PhosphoSite, phosphoELM; PMID 17570479]
- Cd5: Thr433 [SIGNOR; PMID 11123317]; Thr435 [HPRD, KEA, PhosphoSite, SIGNOR, phosphoELM; PMID 11123317]
- Cflar: Ser193 [PhosphoSite, SIGNOR; PMID 19343040]
- Cftr: Ser790 [HPRD, KEA, PhosphoSite, phosphoELM; PMID 17570479]
- Chat: Thr266 [SIGNOR; PMID 12486117, 15381704]; Ser451 [SIGNOR; PMID 15381704]; Ser487 [SIGNOR; PMID 15381704]
- Cldn1: Thr191 [PhosphoSite]
- Cnp: Ser9 [PhosphoSite, phosphoELM]
- Crebbp: Ser436 [HPRD, PhosphoSite, phosphoELM]
- Cyth2: Ser392 [SIGNOR; PMID 10531036]
- Dab2: Ser24 [BEL-Large-Corpus, HPRD, KEA, PhosphoSite, SIGNOR, phosphoELM; PMID 10542228, 11812785]
- Eef1a1: Ser53 [SIGNOR; PMID 20923971]; Thr432 [HPRD, KEA, PhosphoSite, phosphoELM; PMID 17570479]
- Eef1a2: Ser53 [SIGNOR; PMID 20923971]
- Egfr: Thr680 [HPRD, KEA, PhosphoSite, phosphoELM; PMID 17570479, 7805884]
- Eif3a: Ser1326 [PhosphoSite]
- Eif4e: Ser209 [HPRD, KEA, SIGNOR; PMID 8662663, 11463832, 11723111, 12897141, 9155017, 95301551, 9878069]
- Eif4g1: Ser1096 [PhosphoSite]
- Eif6: Thr234 [HPRD, KEA, PhosphoSite; PMID 14654845]; Ser235 [PhosphoSite, SIGNOR; PMID 14654845]
- Epb41: Ser266 [HPRD; PMID 15611095, 20068231]; Ser522 [HPRD, KEA, PhosphoSite; PMID 15611095]; Ser543 [HPRD, KEA; PMID 15611095, 20068231]
- Epha2: Ser893 [PhosphoSite]
- Ewsr1: Ser266 [SIGNOR; PMID 9341188]
- Fga: Ser578 [HPRD, KEA, phosphoELM; PMID 17570479]
- Fscn1: Ser39 [HPRD, PhosphoSite, phosphoELM]
- Gabrb1: Ser434 [PhosphoSite, phosphoELM]
- Gap43: Ser41 [HPRD, KEA, SIGNOR; PMID 17570479, 2140056, 8694767]
- Gfap: Ser12 [HPRD, PhosphoSite, phosphoELM]; Ser15 [HPRD, PhosphoSite, phosphoELM]
- Ghrl: Ser41 [PhosphoSite]
- Gja1: Ser368 [HPRD, KEA, PhosphoSite, SIGNOR, phosphoELM; PMID 10871288, 15534005]
- Gjb1: Ser229 [HPRD, KEA, PhosphoSite, phosphoELM; PMID 17570479]; Ser233 [HPRD, PhosphoSite, phosphoELM]
- Glrb: Ser425 [PhosphoSite]
- Gnaz: Ser16 [HPRD, PhosphoSite, phosphoELM]; Ser27 [HPRD, PhosphoSite, phosphoELM]
- Gria4: Ser862 [HPRD, PhosphoSite, phosphoELM]
- Grin2b: Ser1303 [HPRD, KEA, PhosphoSite, SIGNOR, phosphoELM; PMID 11306676, 12147342, 8940188]; Ser1323 [HPRD, KEA, PhosphoSite, SIGNOR, phosphoELM; PMID 11306676, 17570479]
- Grm1: Thr695 [HPRD, phosphoELM]
- Grm5: Ser839 [SIGNOR; PMID 15894802]; Thr840 [SIGNOR; PMID 15894802]
- Gsk3a: Ser21 [HPRD, KEA, PhosphoSite, SIGNOR, phosphoELM; PMID 11035810, 11749387, 11884598, 12054501, 18691976, 19413330, 8524413]
- Gsk3b: Ser9 [HPRD, PhosphoSite, Sparser, phosphoELM; PMID 24810255]
- Gstp1: Ser185 [SIGNOR; PMID 15604283]
- Gstp2: Ser185 [SIGNOR; PMID 15604283]
- H3c1; H3c8; H3c10; H3c11: Thr7 [PhosphoSite]
- H3c2; H3c3; H3c4; H3c6; H3c7; H3c13; H3c14; H3c15: Thr7 [PhosphoSite]
- Habp4: Thr352 [SIGNOR; PMID 14699138]; Thr373 [SIGNOR; PMID 14699138]
- Hand1: Ser98 [HPRD, PhosphoSite, phosphoELM]; Thr107 [HPRD, phosphoELM]; Ser109 [HPRD, phosphoELM]
- Hes1: Ser37 [HPRD, PhosphoSite, phosphoELM]; Ser38 [HPRD, PhosphoSite, phosphoELM]
- Hmgn1: Ser20 [HPRD, PhosphoSite, phosphoELM]; Ser24 [HPRD, PhosphoSite, phosphoELM]
- Hspb8: Ser14 [HPRD, PhosphoSite, phosphoELM]; Thr63 [HPRD, PhosphoSite, phosphoELM]
- Ibtk: Ser1200 [PhosphoSite, SIGNOR; PMID 21482705]; Ser1202 [PhosphoSite, SIGNOR; PMID 21482705]
- Insr: Thr1365 [HPRD, PhosphoSite, phosphoELM]
- Irs1: Ser318 [PhosphoSite, phosphoELM]
- Irs2: Ser303 [PhosphoSite, Sparser; PMID 24440741]; Ser675 [PhosphoSite, Sparser; PMID 24440741]
- Itgb2: Ser747 [SIGNOR; PMID 11700305]; Thr760 [HPRD, KEA, PhosphoSite, SIGNOR, phosphoELM; PMID 11700305, 12682249]; Thr762 [HPRD, PhosphoSite, phosphoELM]
- Itgb7: Thr782 [HPRD, KEA, PhosphoSite, SIGNOR, phosphoELM; PMID 12682249]
- Kcnc1: Ser503 [PhosphoSite]
- Kcnc4: Ser8 [KEA, PhosphoSite, phosphoELM; PMID 9649584]; Ser9 [KEA, PhosphoSite, phosphoELM; PMID 9649584]; Ser15 [KEA, PhosphoSite, SIGNOR, phosphoELM; PMID 9649584, 7993631]; Ser21 [KEA, PhosphoSite, SIGNOR, phosphoELM; PMID 9649584, 7993631]
- Kcne1: Ser102 [PhosphoSite]
- Klhl3: Ser433 [PhosphoSite, Sparser; PMID 27942049]
- Lmna: Ser5 [KEA, phosphoELM; PMID 17570479]; Thr199 [KEA, phosphoELM; PMID 17570479]; Ser403 [HPRD, KEA, PhosphoSite, phosphoELM; PMID 17570479]; Ser404 [HPRD, KEA, PhosphoSite, phosphoELM; PMID 17570479]; Thr416 [HPRD, KEA, PhosphoSite, phosphoELM; PMID 17570479]; Thr480 [KEA, phosphoELM; PMID 17570479]; Ser626 [HPRD, KEA, PhosphoSite, phosphoELM; PMID 17570479]
- Lmnb1: Ser396 [HPRD, KEA, PhosphoSite, SIGNOR, phosphoELM; PMID 20068231, 8034666, 8463284]; Ser397 [HPRD, PhosphoSite, phosphoELM]; Ser406 [HPRD, KEA, PhosphoSite, SIGNOR, phosphoELM; PMID 8034666, 17570479, 8463284]; Ser407 [PhosphoSite, phosphoELM]
- Mapk9: Ser129 [KEA; PMID 16061178]
- Mapt: Ser585 [PhosphoSite]; Ser616 [PhosphoSite]
- Marcks: Ser152 [HPRD, KEA, PhosphoSite, SIGNOR, phosphoELM; PMID 11930178, 18767875, 20068231, 8557118, 11162562, 16116087, 17081983, 91317794, 8422248]; Ser156 [HPRD, KEA, PhosphoSite, SIGNOR, phosphoELM; PMID 11930178, 17287340, 18669648, 20068231, 8557118, 16116087, 17081983, 91317794, 8422248]; Ser160 [HPRD, PhosphoSite, phosphoELM]; Ser163 [HPRD, KEA, PhosphoSite, SIGNOR, phosphoELM; PMID 17287340, 17322306, 18212344, 18578522, 18669648, 18707149, 18767875, 19413330, 19651622, 19664995, 20058876, 20068231, 20166139, 11930178, 17081983, 8557118, 91317794, 8422248]
- Mcu: Ser91 [PhosphoSite]
- Mfn1: Ser86 [PhosphoSite, SIGNOR; PMID 30659190]; Ser284 [PhosphoSite]; Ser291 [PhosphoSite]
- Msx2: Thr135 [PhosphoSite, REACH, SIGNOR, Sparser; PMID 22633971]; Thr141 [PhosphoSite, REACH, SIGNOR, Sparser; PMID 22633971]
- Myh9: Ser1916 [PhosphoSite, phosphoELM]
- Myod1: Thr115 [HPRD, PhosphoSite, phosphoELM]
- Ncf1: Ser304 [KEA, PhosphoSite, Reactome, SIGNOR, phosphoELM; PMID 11145703, 12056906, 8089108, 8626435, 94375440]; Thr305 [SIGNOR; PMID 12056906]; Ser316 [KEA, PhosphoSite, SIGNOR, phosphoELM; PMID 11145703, 12056906, 8626435, 96198102]; Ser321 [KEA, PhosphoSite, Reactome, SIGNOR, phosphoELM; PMID 12056906, 8089108, 8626435, 94375440]; Ser329 [KEA, PhosphoSite, Reactome, SIGNOR, phosphoELM; PMID 12056906, 12734380, 8089108, 8626435, 94375440]; Ser370 [SIGNOR; PMID 12056906]; Thr379 [SIGNOR; PMID 12056906]
- Ncf4: Thr154 [HPRD, PhosphoSite, phosphoELM]
- Nfe2l2: Ser40 [HPRD, PhosphoSite, SIGNOR, phosphoELM; PMID 12198130]
- Nos3: Thr494 [REACH, SIGNOR; PMID 24379783, 24790142]
- Npm1: Ser225 [HPRD, PhosphoSite, phosphoELM]
- Nrgn: Ser36 [HPRD, KEA, PhosphoSite, SIGNOR, phosphoELM; PMID 8080473]
- Ocln: Ser338 [HPRD, KEA, PhosphoSite, SIGNOR, phosphoELM; PMID 11502742]; Ser342 [HPRD, KEA, PhosphoSite, SIGNOR, phosphoELM; PMID 11502742]; Ser489 [PhosphoSite, REACH, Sparser; PMID 22438576, 34200613]
- Oprd1: Ser344 [HPRD, phosphoELM]
- Orai1: Ser27 [PhosphoSite, REACH, SIGNOR; PMID 20534587, 23052215, 23890116]; Ser30 [PhosphoSite, REACH, SIGNOR; PMID 20534587, 23454861, 23890116]
- Pa2g4: Ser363 [HPRD, KEA, PhosphoSite, SIGNOR; PMID 11325528, 20068231]; Thr366 [HPRD, KEA, PhosphoSite, SIGNOR; PMID 11325528]
- Pam: Ser935 [HPRD, phosphoELM]
- Pea15: Ser104 [HPRD, KEA, PhosphoSite, phosphoELM; PMID 17570479]
- Pebp1: Thr153 [HPRD, KEA, PhosphoSite, phosphoELM; PMID 12551925, 14654844, 20068231, 20166139]
- Pik3cg: Ser582 [PhosphoSite, REACH, SIGNOR, Sparser; PMID 23824069]
- Plcb1: Ser887 [HPRD, PhosphoSite, phosphoELM]
- Plcb3: Ser1105 [PhosphoSite]
- Plek: Ser113 [HPRD, PhosphoSite, phosphoELM]; Thr114 [HPRD, PhosphoSite, phosphoELM]; Ser117 [HPRD, PhosphoSite, phosphoELM]
- Ppara: Ser179 [PhosphoSite]
- Prkaa1: Ser496 [PhosphoSite, SIGNOR; PMID 27784766]
- Prkca: Thr497 [KEA, PhosphoSite; PMID 15364915]
- Prkcb: Ser16 [HPRD, KEA, PhosphoSite, SIGNOR; PMID 8327493, 2377895]; Thr17 [HPRD, KEA, PhosphoSite, SIGNOR; PMID 8327493, 2377895]; Thr314 [PhosphoSite]; Thr324 [PhosphoSite]; Thr500 [PhosphoSite]; Thr634 [KEA; PMID 2377895]; Thr635 [HPRD, KEA, PhosphoSite; PMID 8327493]; Thr641 [KEA; PMID 18088087]; Thr642 [PhosphoSite, Reactome, SIGNOR; PMID 17115692]; Ser660 [HPRD, KEA, PhosphoSite; PMID 18071308]; Ser661 [PhosphoSite, Reactome, SIGNOR; PMID 10828076, 17115692]
- Prkd1: Ser255 [HPRD, PhosphoSite, phosphoELM]
- Psen1: Ser346 [SIGNOR; PMID 14576165]
- Ptger4: Ser432 [phosphoELM]; Ser462 [KEA, phosphoELM; PMID 17570479]; Ser485 [phosphoELM]
- Ptpn1: Ser380 [HPRD, PhosphoSite, phosphoELM]
- Ptpn11: Ser580 [KEA; PMID 11781100]; Ser595 [KEA; PMID 11781100]
- Ptpn12: Ser39 [HPRD, KEA, PhosphoSite, phosphoELM; PMID 17570479]; Ser434 [HPRD, PhosphoSite, phosphoELM]
- Ptprc: Ser1010 [HPRD, PhosphoSite, phosphoELM]
- Rab11a: Ser177 [PhosphoSite, SIGNOR; PMID 22188018]
- Raf1: Ser497 [SIGNOR; PMID 8288587]; Ser499 [HPRD, PhosphoSite, phosphoELM]; Ser619 [SIGNOR; PMID 8288587]
- Rgs19: Thr201 [HPRD, PhosphoSite, phosphoELM]
- Rps6kb2: Ser476 [SIGNOR; PMID 12529391]
- Rrad: Ser214 [SIGNOR; PMID 9677319]; Ser257 [SIGNOR; PMID 9677319]; Ser273 [SIGNOR; PMID 9677319]; Ser290 [HPRD, KEA, PhosphoSite, SIGNOR; PMID 9677319]; Ser299 [HPRD, KEA, PhosphoSite, SIGNOR; PMID 9677319]
- Sdc2: Ser188 [HPRD, KEA, PhosphoSite, SIGNOR, phosphoELM; PMID 19901323, 9244383]; Ser189 [HPRD, KEA, PhosphoSite, SIGNOR, phosphoELM; PMID 19901323, 9244383, 17570479]
- Shc1: Ser139 [PhosphoSite]; Thr206 [PhosphoSite]; Ser213 [PhosphoSite]
- Slc2a1: Ser226 [PhosphoSite]
- Slc6a9: Thr19 [SIGNOR; PMID 21864610]; Ser239 [SIGNOR; PMID 21864610]; Thr276 [SIGNOR; PMID 21864610]; Thr590 [SIGNOR; PMID 21864610]; Ser625 [SIGNOR; PMID 21864610]; Ser684 [SIGNOR; PMID 21864610]
- Stmn1: Ser25 [HPRD, KEA, PhosphoSite, SIGNOR, phosphoELM; PMID 11135364, 16083285, 16094384, 16964243, 17081983, 8125092, 8245003, 8325880, 8376365, 94064639, 9731215, 7637391, 9271428]; Ser38 [BEL-Large-Corpus, HPRD, KEA, PhosphoSite, SIGNOR, phosphoELM; PMID 16427064, 16964243, 17081983, 8125092, 8245003, 8325880, 8325881, 8376365, 93315482, 9731215, 15212693, 7637391, 9271428]
- Stxbp1: Ser306 [HPRD, KEA, SIGNOR; PMID 12519779, 8631738]; Ser313 [HPRD, KEA, SIGNOR; PMID 12519779, 12950453, 8631738]
- Syt6: Thr199 [PhosphoSite]; Thr284 [PhosphoSite, SIGNOR; PMID 16111671]; Thr333 [PhosphoSite]; Thr418 [PhosphoSite, SIGNOR; PMID 16111671]
- Tagln: Ser181 [HPRD, PhosphoSite, phosphoELM]
- Tfeb: Ser461 [PhosphoSite]; Ser462 [PhosphoSite, REACH, Sparser; PMID 31987928]; Ser465 [SIGNOR, Sparser; PMID 23599343, 34905649]; Ser466 [PhosphoSite, REACH, SIGNOR, Sparser; PMID 23599343, 31987928]; Ser468 [PhosphoSite, REACH, Sparser; PMID 31987928, 34905649]
- Tfrc: Ser24 [HPRD, PhosphoSite, phosphoELM]
- Th: Ser31 [PhosphoSite]
- Tnni3: Ser23 [PhosphoSite]; Ser24 [PhosphoSite]; Ser43 [PhosphoSite, SIGNOR; PMID 15769444]; Ser45 [PhosphoSite, SIGNOR; PMID 15769444]; Thr144 [PhosphoSite, SIGNOR; PMID 17010989]
- Top2a: Ser28 [HPRD, KEA, PhosphoSite, SIGNOR, phosphoELM; PMID 12569090, 18691976, 19007248, 19691289, 7499337, 17081983, 96081879]
- Trpm8: Ser1040 [PhosphoSite]
- Trpv1: Thr705 [SIGNOR; PMID 24920628]
- Trpv6: Ser184 [PhosphoSite, SIGNOR; PMID 19805577]; Thr730 [PhosphoSite, SIGNOR; PMID 19805577]
- Vps72: Ser132 [KEA, phosphoELM; PMID 17570479]
- Xk: Ser63 [HPRD, phosphoELM]